A KEGG organism pathway
Organism: Sporomusa ovata (Prokaryotes > Bacteria > other Bacillota > Sporomusa)
Derived from the reference map by orthology, which does not show that the pathway is active here.
Only part of this genome's gene assignments is listed here.

[Genes]
  ligA (SOV_36340): (GenBank) DNA ligase [K01972; EC 6.5.1.2]
  dnaE (SOV_23970): (GenBank) DNA polymerase III subunit alpha [K02337; EC 2.7.7.7]
  dnaN (SOV_00020): (GenBank) DNA polymerase III subunit beta [K02338; EC 2.7.7.7]
  SOV_19720: DNA polymerase III subunit delta [K02340; EC 2.7.7.7]
  dnaX_1 (SOV_01930): (GenBank) DNA polymerase III subunit tau [K02341; EC 2.7.7.7]
  polC_2 (SOV_51270): (GenBank) DNA polymerase III PolC-type [K02342; EC 2.7.7.7]
  polC_3 (SOV_51320): (GenBank) DNA polymerase III PolC-type [K02342; EC 2.7.7.7]
  dnaX_2 (SOV_48780): (GenBank) DNA polymerase III subunit tau [K02343; EC 2.7.7.7]
  ssb_1 (SOV_17240): single-strand DNA-binding protein [K03111]
  ssb_2 (SOV_51120): single-strand DNA-binding protein [K03111]
  ssb_3 (SOV_52800): single-strand DNA-binding protein [K03111]
  mutS (SOV_27660): DNA mismatch repair protein MutS [K03555]
  mutL (SOV_27650): DNA mismatch repair protein MutL [K03572]
  xseA (SOV_21800): (GenBank) Exodeoxyribonuclease 7 large subunit [K03601; EC 3.1.11.6]
  xseB (SOV_21810): (GenBank) Exodeoxyribonuclease 7 small subunit [K03602; EC 3.1.11.6]
  helD (SOV_05890): (GenBank) Helicase IV [K03657; EC 5.6.2.4]
  pcrA (SOV_36350): (GenBank) ATP-dependent DNA helicase PcrA [K03657; EC 5.6.2.4]
  polC_1 (SOV_18810): (GenBank) DNA polymerase III PolC-type [K03763; EC 2.7.7.7]
  mutS2 (SOV_21020): DNA mismatch repair protein MutS2 [K07456]
  recJ (SOV_21330): single-stranded-DNA-specific exonuclease [K07462; EC 3.1.-.-]

The pathway described above: Mismatch repair - Sporomusa ovata
KEGG pathway sova03430
Class: Genetic Information Processing > Replication and repair
